EMBL GEMs Cellulophaga fucicola DSM 24786: Lysine metabolism
Organism: Cellulophaga fucicola DSM 24786
16 reactions and 10 genes.
The model file names no subsystems; reactions are grouped by the subsystem or pathway that their identifiers have in BiGG, VMH, KEGG or MetaCyc, so a group may be only a fragment of its pathway.

1. Lysine oxygenase, EC 1.13.12.2
   L-Lysine + O2 => CO2 + H+ + H2O + 5-Aminopentanamide  (cytosol)

2. APENTAMAH, EC 3.5.1.30
   H2O + 5-Aminopentanamide => 5-Aminopentanoate + Ammonia  (cytosol)
   Genes: WP_072303858.1

3. 5-aminopentanoate:2-oxoglutarate aminotransferase, EC 2.6.1.48
   2-Oxoglutarate + 5-Aminopentanoate <=> L-Glutamate + 5-Oxopentanoate  (cytosol)

4. 2 aminoadipate transaminase, EC 2.6.1.39
   L-Glutamate + 2 Oxoadipate <=> 2-Oxoglutarate + L 2 Aminoadipate  (cytosol)

5. D Lysine2 oxoglutarate aminotransferase
   2-Oxoglutarate + D-Lysine <=> D-Glutamate + 6-Amino-2-oxohexanoate  (cytosol)

6. PPD2CSPp spontaneous cyclization reaction
   6-Amino-2-oxohexanoate <=> H2O + Delta1-Piperideine-2-carboxylate  (cytosol)

7. L PipecolateNADP 2 oxidoreductase, EC 1.5.1.21
   H+ + NADPH + Delta1-Piperideine-2-carboxylate => NADP+ + L-Pipecolate  (cytosol)

8. L Pipecolateoxygen 1 6 oxidoreductase, EC 1.5.3.7
   O2 + L-Pipecolate => H+ + Hydrogen peroxide + 2,3,4,5-Tetrahydropyridine-2-carboxylate  (cytosol)

9. AAPSAS, EC 1.2.1.31, 1.4.1.18
   H+ + H2O + 2,3,4,5-Tetrahydropyridine-2-carboxylate <=> L 2 Aminoadipate 6 semialdehyde  (cytosol)

10. L-aminoadipate-semialdehyde dehydrogenase (NADH), EC 1.2.1.31
   H2O + NAD+ + L 2 Aminoadipate 6 semialdehyde => 2 H+ + NADH + L 2 Aminoadipate  (cytosol)
   Genes: WP_072304251.1

11. Glutarate-semialdehyde:NAD+ oxidoreductase, EC 1.2.1.20
   H2O + NAD+ + 5-Oxopentanoate => 2 H+ + NADH + Glutarate  (cytosol)
   Genes: WP_013621600.1 or WP_072302499.1 or WP_072303528.1 or WP_072303686.1

12. Glutaryl-CoA synthetase, EC 6.2.1.6
   ATP + CoA + Glutarate => ADP + Phosphate + Glutaryl-CoA  (cytosol)
   Genes: WP_072302269.1

13. Glutaryl-CoA dehydrogenase (citosol), EC 1.3.99.7
   FAD + H+ + Glutaryl-CoA => Crotonoyl-CoA + CO2 + FADH2  (cytosol)
   Genes: WP_072303577.1

14. Lysine racemase, EC 5.1.1.9
   L-Lysine <=> D-Lysine  (cytosol)

15. 2 Oxoadipatelipoamde 2 oxidoreductase decarboxylating and acceptor succinylating, EC 1.2.4.2
   H+ + 2 Oxoadipate + Lipoamide => CO2 + S-Glutaryldihydrolipoamide  (cytosol)
   Genes: WP_072303513.1

16. Glutaryl CoAdihydrolipoamide S succinyltransferase, EC 2.3.1.61
   CoA + S-Glutaryldihydrolipoamide => Dihydrolipoamide + Glutaryl-CoA  (cytosol)
   Genes: WP_072303514.1